MapMan bin: Protein modification > phosphorylation > protein serine/threonine phosphatase superfamily > PPP Fe-Zn-dependent phosphatase families > PP1-class phosphatase
Species: Prasinoderma coloniale
Database: MapMan bin assignment (PLAZA 5.0)
Identifier: 18.4.25.1.1
Parent bin: Protein modification > phosphorylation > protein serine/threonine phosphatase superfamily > PPP Fe-Zn-dependent phosphatase families

Genes assigned to this bin (2):
- PRCOL_00005235
- PRCOL_00005523
